L-methionine biosynthesis via de novo pathway in Xylella fastidiosa M23

Class: Amino-acid biosynthesis. Proteins placed by automatic annotation (unreviewed entries).

Sub-pathway: L-homoserine from L-aspartate
Step 1 of 3: aspartate kinase (EC 2.7.2.4); homoserine dehydrogenase (EC 1.1.1.3). Genes: XfasM23_1358 (B2I5Y7)
  L-aspartate + ATP = 4-phospho-L-aspartate + ADP [RHEA:23776]
  L-homoserine + NAD(+) = L-aspartate 4-semialdehyde + NADH + H(+) [RHEA:15757]
  L-homoserine + NADP(+) = L-aspartate 4-semialdehyde + NADPH + H(+) [RHEA:15761]
Step 2 of 3: aspartate-semialdehyde dehydrogenase (EC 1.2.1.11). Genes: asd (XfasM23_0640, B2I9I8)
  L-aspartate 4-semialdehyde + phosphate + NADP(+) = 4-phospho-L-aspartate + NADPH + H(+) [RHEA:24284]

Not placed at a step:
Other members. Genes: XfasM23_0402 (B2I852)
